Fgd6
Organism: Rattus norvegicus (translated from human by orthology)
Evidence: text mining, prediction, high-throughput screens or automatic expansion of pathway diagrams; not curated as such by hand
Identifier: A0A0G2K7L6

Text-mined or predicted regulation:
- Transcription factors without a cited paper, each regulates transcription of Fgd6: A0A8I5ZMQ8, E2f4, Egr1, Esr1, Foxa1, Gata2, Gata3, Mitf, Spi1, Tfap2c [PAZAR, DoRothEA confidence D]; A0A8I5ZW83, A6HRJ3, A6ILF7, A6KCI3, Arid3a, Atf3, Fosl1, Hinfp, Irf1, Mef2a, Nfya, Nfyb, Rela, Six5, Smad3, Sox6 [ReMap, DoRothEA confidence D]; Fos [PAZAR, ReMap, DoRothEA confidence B]; Pknox1 [JASPAR, ReMap, DoRothEA confidence C]; Rad21 [ENCODE-proximal]